Organism: Secale cereale
Source: MapMan bin assignment (PLAZA 5.0)

Genes assigned to this bin (5):
GWHGASIY023041, GWHGASIY028872, GWHGASIY029057, GWHGASIY041349, GWHGASIY042736

MapMan bin: Protein biosynthesis > ribosome biogenesis > small ribosomal subunit (SSU) > SSU proteome > component RPS18
Identifier: 17.1.3.1.20
Parent bin: Protein biosynthesis > ribosome biogenesis > small ribosomal subunit (SSU) > SSU proteome
